One subsystem of EMBL GEMs Actinopolyspora mortivallis DSM 44261 HS 1, a genome-scale metabolic model of Actinopolyspora mortivallis DSM 44261 HS 1: 7 reactions and 5 genes.
The model file names no subsystems; reactions are grouped by the subsystem or pathway that their identifiers have in BiGG, VMH, KEGG or MetaCyc, so a group may be only a fragment of its pathway.

- Allantoin + H2O -> Allantoate + H+ in the cytosol. Allantoinase (EC 3.5.2.5), encoded by WP_019852895.1.
- CO2 + 5,10-Methylenetetrahydrofolate + NADH + Ammonium -> Glycine + NAD+ + 5,6,7,8-Tetrahydrofolate in the cytosol. GLYCL 2 (EC 2.1.2.10), encoded by WP_019854662.1.
- CO2 + H2O <-> Carbonic acid in the cytosol. Carboxylic acid dissociation, encoded by WP_019853652.1.
- NADH + 2 Nitric oxide + 2 O2 -> H+ + NAD+ + 2 Nitrate in the cytosol. Nitric oxide dioxygenase (EC 1.14.12.17), encoded by WP_026448902.1.
- NADPH + 2 Nitric oxide + 2 O2 -> H+ + NADP+ + 2 Nitrate in the cytosol. Nitric oxide dioxygenase (EC 1.14.12.17), encoded by WP_026448902.1.
- 3 Ubiquinol-8 [cytosol] + 2 H+ [periplasm] + Nitrite [periplasm] -> 3 Ubiquinone-8 [cytosol] + 2 H2O [periplasm] + Ammonium [periplasm]. Nitrite Reductase (Ubiquinole-8, periplasm), no gene assigned.
- 2 H+ + H2O + (-)-Ureidoglycolate -> CO2 + Glyoxylate + 2 Ammonium in the cytosol. Ureidoglycolate hydrolase (EC 3.5.3.19), encoded by WP_019854809.1.

Genes: WP_019852895.1, WP_019854662.1, WP_019853652.1, WP_026448902.1, WP_019854809.1

Subsystem: Nitrogen metabolism